MapMan bin: Secondary metabolism > phenolics > flavonoid biosynthesis > chalcones > chalcone synthase activity
Species: Eucalyptus grandis
Database: MapMan bin assignment (PLAZA 5.0)
Identifier: 9.2.2.2.1
Parent bin: Secondary metabolism > phenolics > flavonoid biosynthesis > chalcones
Child terms with annotated genes: Secondary metabolism > phenolics > flavonoid biosynthesis > chalcones > chalcone synthase activity > chalcone synthase (CHS) (9); Secondary metabolism > phenolics > flavonoid biosynthesis > chalcones > chalcone synthase activity > regulatory substrate adaptor of SCF ubiquitin ligase (KFB-CHS) (2)

Secondary metabolism > phenolics > flavonoid biosynthesis > chalcones > chalcone synthase activity > chalcone synthase (CHS) (9):
- Eucgr.H00087
- Eucgr.K01974
- Eucgr.L02670
- LOC104414362 (chalcone synthase 1)
- LOC104415137 (chalcone synthase)
- LOC104419089 (chalcone synthase 3)
- LOC104427578 (chalcone synthase 6-4)
- LOC104441583 (chalcone synthase)
- LOC104441585 (chalcone synthase)

Secondary metabolism > phenolics > flavonoid biosynthesis > chalcones > chalcone synthase activity > regulatory substrate adaptor of SCF ubiquitin ligase (KFB-CHS) (2):
LOC104417032, LOC104414173
